# Biotin metabolism - Trichophyton benhamiae
KEGG pathway abe00780
Organism: Trichophyton benhamiae (Eukaryotes > Fungi > Ascomycetes > Eurotiomycetes)
The steps and any description are KEGG's general ones. This genome's genes are matched to them by orthology.
Class: Metabolism > Metabolism of cofactors and vitamins

Biotin (vitamin H or vitamin B7) is the essential cofactor of biotin-dependent carboxylases, such as pyruvate carboxylase and acetyl-CoA carboxylase. Mammals cannot synthesize biotin, while in bacteria, fungi, and plants it is synthesized from pimelate thioester through different pathways. In E. coli and many organisms, pimelate thioester is derived from malonyl-ACP. The pathway starts with the methylation to malonyl-ACP methyl ester, followed by the fatty acid chain elongation cycle to form pimeloyl-ACP methyl ester, which is then demethylated to form pimeloyl-ACP. Pimeloyl-ACP is converted to biotin through the final four steps in the biotin bicyclic ring assembly, which are conserved among biotin-producing organisms. In B. subtilis, biotin is derived from pimeloyl-ACP formed by oxidative cleavage of long-chain acyl-ACPs. Some bacteria synthesize biotin from pimeloyl-CoA derived from pimelate. Biotin is covalently attached to biotin-dependent carboxylase by biotin protein ligase, also known as holocarboxylase synthase in mammals, to form an active holocarboxylase. After degradation of the biotinylated carboxylase into biocytin, it is further degraded by biotinidase to release free biotin, which is recycled in holocarboxylase synthesis. Biotin is catabolized by beta-oxidation of the valeric acid side chain or oxidation of sulfur in the heterocyclic ring.

Biotin biosynthesis, pimeloyl-ACP/CoA => biotin (module M00123, complete in this genome):
(1) Pimeloyl-[acyl-carrier protein] => 8-Amino-7-oxononanoate. Pimeloyl-[acyl-carrier protein] + L-Alanine <=> 8-Amino-7-oxononanoate + Acyl-carrier protein + CO2 (R10124, EC 2.3.1.47). Catalysed by 8-amino-7-oxononanoate synthase: ARB_01524, ARB_01949.
(2) New starting compound: Pimeloyl-CoA => 8-Amino-7-oxononanoate. Pimeloyl-CoA + L-Alanine <=> 8-Amino-7-oxononanoate + CoA + CO2 (R03210, EC 2.3.1.47). Catalysed by 8-amino-7-oxononanoate synthase: ARB_01524, ARB_01949.
(3) 8-Amino-7-oxononanoate => 7,8-Diaminononanoate. S-Adenosyl-L-methionine + 8-Amino-7-oxononanoate <=> S-Adenosyl-4-methylthio-2-oxobutanoate + 7,8-Diaminononanoate (R03231, EC 2.6.1.62). Catalysed by bifunctional dethiobiotin synthetase / spermidine---8-amino-7-oxononanoate transaminase: ARB_01948.
(4) 7,8-Diaminononanoate => Dethiobiotin. ATP + 7,8-Diaminononanoate + CO2 <=> ADP + Orthophosphate + Dethiobiotin (R03182, EC 6.3.3.3). Catalysed by bifunctional dethiobiotin synthetase / spermidine---8-amino-7-oxononanoate transaminase: ARB_01948.
(5) Dethiobiotin => Biotin. Dethiobiotin + Sulfur donor + 2 S-Adenosyl-L-methionine + 2 e- + 2 H+ <=> Biotin + 2 L-Methionine + 2 5'-Deoxyadenosine (R01078, EC 2.8.1.6). Catalysed by biotin synthase: ARB_01947.

Further reactions:
  Malonyl-[acp] methyl ester => 3-Ketoglutaryl-[acp] methyl ester. Malonyl-[acp] methyl ester + Malonyl-[acyl-carrier protein] <=> 3-Ketoglutaryl-[acp] methyl ester + CO2 + Acyl-carrier protein (R10115, EC 2.3.1.179). Catalysed by 3-oxoacyl-[acyl-carrier-protein] synthase II: ARB_03850.
  3-Ketoglutaryl-[acp] methyl ester => 3-Hydroxyglutaryl-[acp] methyl ester. 3-Ketoglutaryl-[acp] methyl ester + NADPH + H+ <=> 3-Hydroxyglutaryl-[acp] methyl ester + NADP+ (R10116, EC 1.1.1.100). Catalysed by 3-oxoacyl-[acyl-carrier protein] reductase: ARB_02065, ARB_05487.
  Glutaryl-[acp] methyl ester => 3-Ketopimeloyl-[acp] methyl ester. Glutaryl-[acp] methyl ester + Malonyl-[acyl-carrier protein] <=> 3-Ketopimeloyl-[acp] methyl ester + CO2 + Acyl-carrier protein (R10119, EC 2.3.1.179). Catalysed by 3-oxoacyl-[acyl-carrier-protein] synthase II: ARB_03850.
  3-Ketopimeloyl-[acp] methyl ester => 3-Hydroxypimeloyl-[acp] methyl ester. 3-Ketopimeloyl-[acp] methyl ester + NADPH + H+ <=> 3-Hydroxypimeloyl-[acp] methyl ester + NADP+ (R10120, EC 1.1.1.100). Catalysed by 3-oxoacyl-[acyl-carrier protein] reductase: ARB_02065, ARB_05487.
  8-Amino-7-(carboxyamino)nonanoate => Dethiobiotin. 8-Amino-7-(carboxyamino)nonanoate + ATP <=> Dethiobiotin + ADP + Orthophosphate (R12934, EC 6.3.3.3). Catalysed by bifunctional dethiobiotin synthetase / spermidine---8-amino-7-oxononanoate transaminase: ARB_01948.
  8-Amino-7-oxononanoate => 7,8-Diaminononanoate. Spermidine + 8-Amino-7-oxononanoate <=> N-(3-Aminopropyl)-4-aminobutanal + 7,8-Diaminononanoate (R13517, EC 2.6.1.127). Catalysed by bifunctional dethiobiotin synthetase / spermidine---8-amino-7-oxononanoate transaminase: ARB_01948.
  Biotin => Biotinyl-5'-AMP. ATP + Biotin <=> Diphosphate + Biotinyl-5'-AMP (R01074, EC 6.3.4.10, 6.3.4.11, 6.3.4.15, 6.3.4.9). Catalysed by biotin---protein ligase: ARB_05148.
  Biotinyl-5'-AMP => Holo-[carboxylase]. Biotinyl-5'-AMP + Apo-[carboxylase] <=> AMP + Holo-[carboxylase] (R05145, EC 6.3.4.10, 6.3.4.11, 6.3.4.15, 6.3.4.9). Catalysed by biotin---protein ligase: ARB_05148.

Compounds on the reference map, across all species:
L-Lysine; Urea; Biotin; 7,8-Diaminononanoate; Pimeloyl-CoA; 8-Amino-7-oxononanoate; Malonyl-[acyl-carrier protein]; Biotinyl-CoA; Dethiobiotin; Pimelate; Biocytin; Biotinyl-5'-AMP; Holo-[carboxylase]; Malonyl-[acp] methyl ester; Pimeloyl-[acyl-carrier protein]; Pimeloyl-[acyl-carrier protein] methyl ester; 3-Ketoglutaryl-[acp] methyl ester; 3-Hydroxyglutaryl-[acp] methyl ester; Enoylglutaryl-[acp] methyl ester; Glutaryl-[acp] methyl ester; 3-Ketopimeloyl-[acp] methyl ester; 3-Hydroxypimeloyl-[acp] methyl ester; Enoylpimeloyl-[acp] methyl ester; Bisnorbiotin; Tetranorbiotin; Biotin sulfoxide; Biotin sulfone; Long-chain acyl-[acyl-carrier protein]; 8-Amino-7-(carboxyamino)nonanoate

Modules complete in this genome:
  Biotin biosynthesis, pimeloyl-ACP/CoA => biotin (M00123)

Related pathways:
  Fatty acid biosynthesis; Lysine degradation
